FoF1-type ATP synthase in Gloeocapsa PCC 7428

Genome GCF_000317555.1 (Cyanobacteriota); 9 of 12 orthologous groups present.

- AtpA, FoF1-type ATP synthase, alpha subunit (COG0056; EC 7.1.2.2): GLO7428_RS05215 (WP_015187515.1, 505 aa)
  ATP + H2O + 4 H(+)(in) = ADP + phosphate + 5 H(+)(out)
- AtpD, FoF1-type ATP synthase, beta subunit (COG0055; EC 7.1.2.2): GLO7428_RS23815 (WP_015191148.1, 482 aa)
  ATP + H2O + 4 H(+)(in) = ADP + phosphate + 5 H(+)(out)
- AtpG, FoF1-type ATP synthase, gamma subunit (COG0224; EC 7.1.2.2): GLO7428_RS05220 (WP_015187516.1, 315 aa)
  ATP + H2O + 4 H(+)(in) = ADP + phosphate + 5 H(+)(out)
- AtpH, FoF1-type ATP synthase, delta subunit (COG0712; EC 7.1.2.2): GLO7428_RS05210 (WP_015187514.1, 184 aa)
  ATP + H2O + 4 H(+)(in) = ADP + phosphate + 5 H(+)(out)
- AtpC, FoF1-type ATP synthase, epsilon subunit (COG0355; EC 7.1.2.2): GLO7428_RS23810 (WP_015191147.1, 137 aa)
  ATP + H2O + 4 H(+)(in) = ADP + phosphate + 5 H(+)(out)
- AtpB, FoF1-type ATP synthase, membrane subunit a (COG0356; EC 7.1.2.2): GLO7428_RS05190 (WP_015187510.1, 253 aa)
  ATP + H2O + 4 H(+)(in) = ADP + phosphate + 5 H(+)(out)
- AtpF, FoF1-type ATP synthase, membrane subunit b or b' (COG0711; EC 7.1.2.2): GLO7428_RS05200 (WP_015187512.1, 163 aa), GLO7428_RS05205 (WP_015187513.1, 185 aa)
  ATP + H2O + 4 H(+)(in) = ADP + phosphate + 5 H(+)(out)
- AtpE, FoF1-type ATP synthase, membrane subunit c/Archaeal/vacuolar-type H+-ATPase, subunit K (COG0636; EC 7.1.2.2): GLO7428_RS05195 (WP_015187511.1, 81 aa)
  ATP + H2O + 4 H(+)(in) = ADP + phosphate + 5 H(+)(out)
- Atp1, FoF1-type ATP synthase subunit Atp1, cyanobacterial family (COG5756; EC 7.1.2.2): GLO7428_RS05185 (WP_015187509.1, 122 aa)
  ATP + H2O + 4 H(+)(in) = ADP + phosphate + 5 H(+)(out)
Not found in this genome: AtpI (COG3312), AtpZ (COG5336), AtpR (COG5757)
